Organism: Gossypium hirsutum
Source: MapMan bin assignment (PLAZA 5.0)

Component (2):
Gohir.D09G035000, Gohir.A09G034100

Component TML (2):
Gohir.A08G084500, Gohir.D08G094100

Component LOLITA (8):
Gohir.A13G076901, Gohir.D07G161600, Gohir.A10G074700, Gohir.D06G099800, Gohir.D01G156500, Gohir.A06G098210, Gohir.D10G076700, Gohir.D13G076450

Component TWD40 (9):
Gohir.A08G016300, Gohir.A08G023424, Gohir.A08G082000, Gohir.A12G070200, Gohir.D08G026350, Gohir.D08G026400, Gohir.D08G091400, Gohir.D11G197100, Gohir.D12G088600

Component TASH3 (2):
Gohir.D05G000400, Gohir.A05G000200

Component CAP1/ECA4 (6):
Gohir.A05G053600, Gohir.A07G028400, Gohir.A07G037000, Gohir.D05G057400, Gohir.D07G032500, Gohir.D07G041200

Component EH (5):
Gohir.A01G103800, Gohir.A02G178450, Gohir.A07G171600, Gohir.D01G089100, Gohir.D07G178300

MapMan bin: Vesicle trafficking > post-Golgi trafficking > clathrin coated vesicle (CCV) machinery > TPLATE cargo co-adaptor complex
Identifier: 22.3.1.7
Parent bin: Vesicle trafficking > post-Golgi trafficking > clathrin coated vesicle (CCV) machinery
Child terms with annotated genes: Vesicle trafficking > post-Golgi trafficking > clathrin coated vesicle (CCV) machinery > TPLATE cargo co-adaptor complex > component TPLATE (2); Vesicle trafficking > post-Golgi trafficking > clathrin coated vesicle (CCV) machinery > TPLATE cargo co-adaptor complex > component TML (2); Vesicle trafficking > post-Golgi trafficking > clathrin coated vesicle (CCV) machinery > TPLATE cargo co-adaptor complex > component LOLITA (8); Vesicle trafficking > post-Golgi trafficking > clathrin coated vesicle (CCV) machinery > TPLATE cargo co-adaptor complex > component TWD40 (9); Vesicle trafficking > post-Golgi trafficking > clathrin coated vesicle (CCV) machinery > TPLATE cargo co-adaptor complex > component TASH3 (2); Vesicle trafficking > post-Golgi trafficking > clathrin coated vesicle (CCV) machinery > TPLATE cargo co-adaptor complex > component CAP1/ECA4 (6); Vesicle trafficking > post-Golgi trafficking > clathrin coated vesicle (CCV) machinery > TPLATE cargo co-adaptor complex > component EH (5)
